EMBL GEMs Pseudonocardia thermophila DSM 43832: Sulfur metabolism
Organism: Pseudonocardia thermophila DSM 43832
6 reactions and 3 genes.
The model file names no subsystems; reactions are grouped by the subsystem or pathway that their identifiers have in BiGG, VMH, KEGG or MetaCyc, so a group may be only a fragment of its pathway.

1. FMNH2 dependent monooxygenase
   Reduced FMN + O2 + Taurine -> Aminoacetaldehyde + FMN + H+ + H2O + Sulfite  (cytosol)

2. Aminoacetaldehyde oxidation
   Aminoacetaldehyde + H2O + NAD+ -> Glycine + 2 H+ + NADH  (cytosol)
   Genes: WP_073457662.1

3. Thiosulfate Reductase, EC 2.8.1.3
   2 Reduced glutathione + Thiosulfate <-> Oxidized glutathione + Hydrogen sulfide + Sulfite  (cytosol)

4. MSHAMID
   H2O + Bimane conjugated mycothiol (mtb) -> 1D-myo-inositol 2-deoxy-D-glucopyranoside + Acetyl-cystine-bimane  (cytosol)
   Genes: WP_073458761.1

5. Mycothiol synthase
   Acetyl-CoA + Cys-1D-myo-inositol 2-deoxy-D-glucopyranoside -> CoA + Mycothiol (reduced)  (cytosol)
   Genes: WP_073456649.1

6. Metanesulfonate reductase  NADPH2, EC 1.8.2.2
   3 H2O + 3 NADP+ + Methanethiol <-> 4 H+ + Methanesulfonate + 3 NADPH  (cytosol)